Butanoate metabolism in Streptococcus vestibularis ATCC 49124
Subsystem of AGORA2 Streptococcus vestibularis ATCC 49124, a genome-scale metabolic model of Streptococcus vestibularis ATCC 49124, version 2.01. It holds 4 reactions and 8 genes.

1. acetolactate decarboxylase (ACLDC), EC 4.1.1.5
   (S)-2-Acetolactate + H+ -> (R)-Acetoin + CO2  (cytosol)
   Genes: budA or HMPREF9425_RS05010

2. acetoin dehydrogenase complex (ACTNDH), EC 2.3.1.190
   (R)-Acetoin + CoA + NAD+ <-> Acetaldehyde + Acetyl-CoA + H+ + NADH  (cytosol)
   Genes: HMPREF9425_RS04575 and HMPREF9425_RS04570 and HMPREF9425_RS04580 and HMPREF9425_RS04585

3. R R butanediol dehydrogenase (BTDD_RR), EC 1.1.1.4
   R R 2 3 Butanediol + NAD+ <-> (R)-Acetoin + H+ + NADH  (cytosol)
   Genes: HMPREF9425_RS05035

4. acyl-CoA dehydrogenase (butanoyl-CoA) (ACOAD1), EC 1.3.8.1
   crotonoyl-CoA(4-) + H+ + NADH <-> Butanoyl-CoA + NAD+  (cytosol)
   Genes: HMPREF9425_RS06095

Genes: budA, HMPREF9425_RS05010, HMPREF9425_RS06095, HMPREF9425_RS04575, HMPREF9425_RS04570, HMPREF9425_RS04580, HMPREF9425_RS04585, HMPREF9425_RS05035